Organism: Sulfobacillus harzensis. Proteins placed by automatic annotation (unreviewed entries).

Sub-pathway: IMP from 5-formamido-1-(5-phospho-D-ribosyl)imidazole-4-carboxamide
Step 1 of 1: IMP cyclohydrolase (EC 3.5.4.10); phosphoribosylaminoimidazolecarboxamide formyltransferase (EC 2.1.2.3). Genes: purH (HIJ39_09610, A0A7Y0Q352)
  IMP + H2O = 5-formamido-1-(5-phospho-D-ribosyl)imidazole-4-carboxamide [RHEA:18445]
  (6R)-10-formyltetrahydrofolate + 5-amino-1-(5-phospho-beta-D-ribosyl)imidazole-4-carboxamide = 5-formamido-1-(5-phospho-D-ribosyl)imidazole-4-carboxamide + (6S)-5,6,7,8-tetrahydrofolate [RHEA:22192]

Sub-pathway: N(1)-(5-phospho-D-ribosyl)glycinamide from 5-phospho-alpha-D-ribose 1-diphosphate
Step 1 of 2: amidophosphoribosyltransferase (EC 2.4.2.14). Genes: purF (HIJ39_16475, A0A7Y0Q411)
  5-phospho-beta-D-ribosylamine + L-glutamate + diphosphate = 5-phospho-alpha-D-ribose 1-diphosphate + L-glutamine + H2O [RHEA:14905]

Sub-pathway: N(2)-formyl-N(1)-(5-phospho-D-ribosyl)glycinamide from N(1)-(5-phospho-D-ribosyl)glycinamide (10-formyl THF route)
Step 1 of 1: phosphoribosylglycinamide formyltransferase 1 (EC 2.1.2.2). Genes: purN (HIJ39_09615, A0A7Y0Q2K2)
  N(1)-(5-phospho-beta-D-ribosyl)glycinamide + (6R)-10-formyltetrahydrofolate = N(2)-formyl-N(1)-(5-phospho-beta-D-ribosyl)glycinamide + (6S)-5,6,7,8-tetrahydrofolate + H(+) [RHEA:15053]

Sub-pathway: N(2)-formyl-N(1)-(5-phospho-D-ribosyl)glycinamide from N(1)-(5-phospho-D-ribosyl)glycinamide (formate route)
Step 1 of 1: phosphoribosylglycinamide formyltransferase 2 (EC 6.3.1.21). Genes: purT (HIJ39_21150, A0A7Y0LAF1)
  N(1)-(5-phospho-beta-D-ribosyl)glycinamide + formate + ATP = N(2)-formyl-N(1)-(5-phospho-beta-D-ribosyl)glycinamide + ADP + phosphate + H(+) [RHEA:24829]

Sub-pathway: 5-amino-1-(5-phospho-D-ribosyl)imidazole from N(2)-formyl-N(1)-(5-phospho-D-ribosyl)glycinamide
Step 1 of 2: phosphoribosylformylglycinamidine synthase (EC 6.3.5.3). Genes: purS (HIJ39_16460, A0A7Y0Q3V2), purL (HIJ39_16470, A0A7Y0Q559)
  N(2)-formyl-N(1)-(5-phospho-beta-D-ribosyl)glycinamide + L-glutamine + ATP + H2O = 2-formamido-N(1)-(5-O-phospho-beta-D-ribosyl)acetamidine + L-glutamate + ADP + phosphate + H(+) [RHEA:17129]
Step 1 of 2: phosphoribosylformylglycinamidine synthase (EC 6.3.5.3); glutaminase (EC 3.5.1.2). Genes: purQ (HIJ39_16465, A0A7Y0Q372)
  N(2)-formyl-N(1)-(5-phospho-beta-D-ribosyl)glycinamide + L-glutamine + ATP + H2O = 2-formamido-N(1)-(5-O-phospho-beta-D-ribosyl)acetamidine + L-glutamate + ADP + phosphate + H(+) [RHEA:17129]
  L-glutamine + H2O = L-glutamate + NH4(+) [RHEA:15889]
Step 2 of 2: phosphoribosylformylglycinamidine cyclo-ligase (EC 6.3.3.1). Genes: purM (HIJ39_09620, A0A7Y0Q1Y8)
  2-formamido-N(1)-(5-O-phospho-beta-D-ribosyl)acetamidine + ATP = 5-amino-1-(5-phospho-beta-D-ribosyl)imidazole + ADP + phosphate + H(+) [RHEA:23032]

Sub-pathway: 5-amino-1-(5-phospho-D-ribosyl)imidazole-4-carboxylate from 5-amino-1-(5-phospho-D-ribosyl)imidazole (N5-CAIR route)
Step 1 of 2: 5-(carboxyamino)imidazole ribonucleotide synthase (EC 6.3.4.18). Genes: purK (HIJ39_12880, A0A7Y0L4M0)
  5-amino-1-(5-phospho-beta-D-ribosyl)imidazole + hydrogencarbonate + ATP = 5-carboxyamino-1-(5-phospho-D-ribosyl)imidazole + ADP + phosphate + 2 H(+) [RHEA:19317]
Step 2 of 2: 5-(carboxyamino)imidazole ribonucleotide mutase (EC 5.4.99.18). Genes: purE (HIJ39_12885, A0A7Y0L534)
  5-carboxyamino-1-(5-phospho-D-ribosyl)imidazole + H(+) = 5-amino-1-(5-phospho-D-ribosyl)imidazole-4-carboxylate [RHEA:13193]

Sub-pathway: 5-amino-1-(5-phospho-D-ribosyl)imidazole-4-carboxamide from 5-amino-1-(5-phospho-D-ribosyl)imidazole-4-carboxylate
Step 1 of 2: phosphoribosylaminoimidazolesuccinocarboxamide synthase (EC 6.3.2.6). Genes: purC (HIJ39_16455, A0A7Y0Q4E7)
  5-amino-1-(5-phospho-D-ribosyl)imidazole-4-carboxylate + L-aspartate + ATP = (2S)-2-[5-amino-1-(5-phospho-beta-D-ribosyl)imidazole-4-carboxamido]succinate + ADP + phosphate + 2 H(+) [RHEA:22628]
Step 2 of 2: adenylosuccinate lyase (EC 4.3.2.2). Genes: HIJ39_16450 (A0A7Y0L7N4)
  N(6)-(1,2-dicarboxyethyl)-AMP = fumarate + AMP [RHEA:16853]
  (2S)-2-[5-amino-1-(5-phospho-beta-D-ribosyl)imidazole-4-carboxamido]succinate = 5-amino-1-(5-phospho-beta-D-ribosyl)imidazole-4-carboxamide + fumarate [RHEA:23920]

Not placed at a step:
Other members. Genes: purD (HIJ39_09605, A0A7Y0L533)

Pathway: IMP biosynthesis via de novo pathway (purine metabolism) in Sulfobacillus harzensis.
